Lipoprotein biosynthesis (signal peptide cleavage) in Psittacicella melopsittaci

Class: Protein modification. Proteins placed by automatic annotation (unreviewed entries).

Other members. Genes: lspA (CJP74_07620, A0A3A1Y1N1)
